Na+-translocating Fd:NADH oxidoreductase in Marinilongibacter aquaticus YYF0007

Genome GCF_020149935.1 (Bacteroidota); 1 of 6 orthologous groups present.

- RnfD, Na+-translocating ferredoxin:NAD+ oxidoreductase  RNF, RnfD subunit (COG4658; EC 7.2.1.2): LAG90_RS07595 (WP_261451728.1, 282 aa)
Not found in this genome: RnfA (COG4657), RnfB (COG2878), RnfC (COG4656), RnfE (COG4660), RnfG (COG4659)
